# Polyamine metabolism > polyamine conjugation > polyamine N-acetyltransferase (NATA)

Organism: Lupinus albus
Source: MapMan bin assignment (PLAZA 5.0)

Genes assigned to this bin (2):
- Lalb_Chr19g0129101
- Lalb_Chr01g0010461

Identifier: 8.4.3
Parent bin: Polyamine metabolism > polyamine conjugation
